7962 (GEMsforTrophicLevels): Beta oxidation of poly-unsaturated fatty acids (mitochondrial)
Organism: Cyprinus carpio
22 reactions and 10 genes.

- 3-oxo-10(R)-hydroxy-octadeca-(6E,8E,12Z)-trienoate + CoA => 8(R)-hydroxy-hexadeca-(4E,6E,10Z)-trienoate + acetyl-CoA in the mitochondria. HMR_1174 (EC 2.3.1.16, 1.1.1.211), encoded by (ENSCCRG00000010839 or ENSCCRG00000018116) and (ENSCCRG00000010774 or ENSCCRG00000010860). PMID 11356170.
- 8(R)-hydroxy-hexadeca-(4E,6E,10Z)-trienoate + O2 => 8(R)-hydroxy-hexadeca-(2E,4E,6E,10Z)-tetraenoate + H2O2 in the mitochondria. HMR_1175 (EC 1.3.3.6), encoded by acox1 or ENSCCRG00000043466. PMID 11356170.
- 8(R)-hydroxy-hexadeca-(2E,4E,6E,10Z)-tetraenoate + H+ + NADPH => 8(R)-hydroxy-hexadeca-(2E,6E,10Z)-trienoate + NADP+ in the mitochondria. HMR_1176 (EC 1.3.1.34), encoded by ENSCCRG00000003852 or ENSCCRG00000003922 or ENSCCRG00000052341. PMID 11356170.
- 8(R)-hydroxy-hexadeca-(2E,6E,10Z)-trienoate + H2O => 3(S),8(R)-dihydroxy-(6E,10Z)-hexadecadienoate in the mitochondria. HMR_1177 (EC 4.2.1.17), encoded by ENSCCRG00000010839 or ENSCCRG00000018116. PMID 11356170.
- 3(S),8(R)-dihydroxy-(6E,10Z)-hexadecadienoate + NAD+ => 3-oxo-8(R)-hydroxy-hexadeca-(6E,10Z)-dienoate + H+ + NADH in the mitochondria. HMR_1178 (EC 1.1.1.35, 1.1.1.211), encoded by (ENSCCRG00000010839 or ENSCCRG00000018116) and ENSCCRG00000008953. PMID 11356170.
- 3-oxo-8(R)-hydroxy-hexadeca-(6E,10Z)-dienoate + CoA => 6(R)-hydroxy-tetradeca-(4E,8Z)-dienoate + acetyl-CoA in the mitochondria. HMR_1179 (EC 2.3.1.16, 1.1.1.211), encoded by (ENSCCRG00000010839 or ENSCCRG00000018116) and (ENSCCRG00000010774 or ENSCCRG00000010860). PMID 11356170.
- 6(R)-hydroxy-tetradeca-(4E,8Z)-dienoate + O2 => 6(R)-hydroxy-tetradeca-(2E,4E,8Z)-trienoate + H2O2 in the mitochondria. HMR_1180 (EC 1.3.3.6), encoded by acox1 or ENSCCRG00000043466. PMID 11356170.
- 6(R)-hydroxy-tetradeca-(2E,4E,8Z)-trienoate + H+ + NADPH <=> 6(R)-hydroxy-tetradeca-(2E,8Z)-dienoate + NADP+ in the mitochondria. HMR_1181 (EC 1.3.1.34), encoded by ENSCCRG00000003852 or ENSCCRG00000003922 or ENSCCRG00000052341. PMID 11356170.
- 6(R)-hydroxy-tetradeca-(2E,8Z)-dienoate + H2O => 3(S),6(R)-dihydroxy-tetradec-(8Z)-enoate in the mitochondria. HMR_1182 (EC 4.2.1.17), encoded by ENSCCRG00000010839 or ENSCCRG00000018116. PMID 11356170.
- 3(S),6(R)-dihydroxy-tetradec-(8Z)-enoate + NAD+ => 3-oxo-6(R)-hydroxy-tetradec-8-cis-enoate + H+ + NADH in the mitochondria. HMR_1183 (EC 1.1.1.35, 1.1.1.211), encoded by (ENSCCRG00000010839 or ENSCCRG00000018116) and ENSCCRG00000008953. PMID 11356170.
- 3-oxo-6(R)-hydroxy-tetradec-8-cis-enoate + CoA => 4(R)-hydroxy-dodec-(6Z)-enoate + acetyl-CoA in the mitochondria. HMR_1184 (EC 2.3.1.16, 1.1.1.211), encoded by (ENSCCRG00000010839 or ENSCCRG00000018116) and (ENSCCRG00000010774 or ENSCCRG00000010860). PMID 11356170.
- 3-oxo-8(S)-hydroxy-hexadeca-(6E,10Z)-dienoate + CoA <=> 6(S)-hydroxy-tetradeca-(4E,8Z)-dienoate + acetyl-CoA in the mitochondria. HMR_1221 (EC 2.3.1.16, 1.1.1.211), encoded by (ENSCCRG00000010839 or ENSCCRG00000018116) and (ENSCCRG00000010774 or ENSCCRG00000010860). PMID 11356170.
- 6(S)-hydroxy-tetradeca-(4E,8Z)-dienoate + O2 => 6(S)-hydroxy-tetradeca-(2E,4E,8Z)-trienoate + H2O2 in the mitochondria. HMR_1223 (EC 1.3.3.6), encoded by acox1 or ENSCCRG00000043466. PMID 11356170.
- 6(S)-hydroxy-tetradeca-(2E,4E,8Z)-trienoate + H+ + NADPH <=> 6(S)-hydroxy-tetradeca-(2E,8Z)-dienoate + NADP+ in the mitochondria. HMR_1222 (EC 1.3.1.34), encoded by ENSCCRG00000003852 or ENSCCRG00000003922 or ENSCCRG00000052341. PMID 11356170.
- 6(S)-hydroxy-tetradeca-(2E,8Z)-dienoate + H2O => 3(S),6(S)-dihydroxy-tetradec-(8Z)-enoate in the mitochondria. HMR_1224 (EC 4.2.1.17), encoded by ENSCCRG00000010839 or ENSCCRG00000018116. PMID 11356170.
- 3(S),6(S)-dihydroxy-tetradec-(8Z)-enoate + NAD+ => 3-oxo-6(S)-hydroxy-tetradec-(8Z)-enoate + H+ + NADH in the mitochondria. HMR_1225 (EC 1.1.1.35, 1.1.1.211), encoded by (ENSCCRG00000010839 or ENSCCRG00000018116) and ENSCCRG00000008953. PMID 11356170.
- 3-oxo-6(S)-hydroxy-tetradec-(8Z)-enoate + CoA => 4(S)-hydroxy-dodec-(6Z)-enoate + acetyl-CoA in the mitochondria. HMR_1226 (EC 2.3.1.16, 1.1.1.211), encoded by (ENSCCRG00000010839 or ENSCCRG00000018116) and (ENSCCRG00000010774 or ENSCCRG00000010860). PMID 11356170.
- 3-oxo-10(S)-hydroxy-octadeca-(6E,8E,12Z)-trienoate + CoA => 8(S)-hydroxy-hexadeca-(4E,6E,10Z)-trienoate + acetyl-CoA in the mitochondria. HMR_1216 (EC 2.3.1.16, 1.1.1.211), encoded by (ENSCCRG00000010839 or ENSCCRG00000018116) and (ENSCCRG00000010774 or ENSCCRG00000010860). PMID 11356170.
- 8(S)-hydroxy-hexadeca-(4E,6E,10Z)-trienoate + O2 => 8(S)-hydroxy-hexadeca-(2E,4E,6E,10Z)-tetraenoate + H2O2 in the mitochondria. HMR_1217 (EC 1.3.3.6), encoded by acox1 or ENSCCRG00000043466. PMID 11356170.
- 8(S)-hydroxy-hexadeca-(2E,4E,6E,10Z)-tetraenoate + H+ + NADPH => 8(S)-hydroxy-hexadeca-(2E,6E,10Z)-trienoate + NADP+ in the mitochondria. HMR_1218 (EC 1.3.1.34), encoded by ENSCCRG00000003852 or ENSCCRG00000003922 or ENSCCRG00000052341. PMID 11356170.
- 3(S),8(S)-dihydroxy-(6E,10Z)-hexadecadienoate <=> 8(S)-hydroxy-hexadeca-(2E,6E,10Z)-trienoate + H2O in the mitochondria. HMR_1219 (EC 4.2.1.17), encoded by ENSCCRG00000010839 or ENSCCRG00000018116. PMID 11356170.
- 3(S),8(S)-dihydroxy-(6E,10Z)-hexadecadienoate + NAD+ <=> 3-oxo-8(S)-hydroxy-hexadeca-(6E,10Z)-dienoate + H+ + NADH in the mitochondria. HMR_1220 (EC 1.1.1.35, 1.1.1.211), encoded by (ENSCCRG00000010839 or ENSCCRG00000018116) and ENSCCRG00000008953. PMID 11356170.

Genes: ENSCCRG00000010839, ENSCCRG00000018116, ENSCCRG00000010774, ENSCCRG00000010860, acox1, ENSCCRG00000043466, ENSCCRG00000003852, ENSCCRG00000003922, ENSCCRG00000052341, ENSCCRG00000008953